L-methionine biosynthesis via salvage pathway in Spodoptera exigua

Class: Amino-acid biosynthesis. Proteins placed by automatic annotation (unreviewed entries).

Sub-pathway: S-methyl-5-thio-alpha-D-ribose 1-phosphate from S-methyl-5'-thioadenosine (phosphorylase route)
Step 1 of 1: S-methyl-5'-thioadenosine phosphorylase (EC 2.4.2.28). Genes: HW555_001024 (A0A835LAV0)
  S-methyl-5'-thioadenosine + phosphate = 5-(methylsulfanyl)-alpha-D-ribose 1-phosphate + adenine [RHEA:11852]

Sub-pathway: L-methionine from S-methyl-5-thio-alpha-D-ribose 1-phosphate
Step 1 of 6: S-methyl-5-thioribose-1-phosphate isomerase (EC 5.3.1.23). Genes: HW555_005230 (A0A835LBF4)
  5-(methylsulfanyl)-alpha-D-ribose 1-phosphate = 5-(methylsulfanyl)-D-ribulose 1-phosphate [RHEA:19989]
Step 2 of 6: methylthioribulose 1-phosphate dehydratase (EC 4.2.1.109). Genes: HW555_001774 (A0A835GNJ4)
  5-(methylsulfanyl)-D-ribulose 1-phosphate = 5-methylsulfanyl-2,3-dioxopentyl phosphate + H2O [RHEA:15549]

Not placed at a step:
Other members. Genes: HW555_014461 (A0A835G3G8)
